Lipoprotein biosynthesis (diacylglyceryl transfer) in Cohnella terricola

Class: Protein modification. Proteins placed by automatic annotation (unreviewed entries).

Member: phosphatidylglycerol--prolipoprotein diacylglyceryl transferase (EC 2.5.1.145). Genes: lgt (FPZ45_14690, A0A559JH19), lgt (FPZ45_12600, A0A559JIT7)
  L-cysteinyl-[prolipoprotein] + a 1,2-diacyl-sn-glycero-3-phospho-(1'-sn-glycerol) = an S-1,2-diacyl-sn-glyceryl-L-cysteinyl-[prolipoprotein] + sn-glycerol 1-phosphate + H(+) [RHEA:56712]
